Organism: Solanum tuberosum
Source: MapMan bin assignment (PLAZA 5.0)

Genes assigned to this bin (11):
PGSC0003DMG400012086, PGSC0003DMG400016682, LOC102599000, LOC102581733, LOC102584277, PGSC0003DMG400013103, LOC102578765, LOC102604023, LOC102594501, LOC102584805, LOC102594746

MapMan bin: Chromatin organisation > chromatin structure > DNA bending > architectural protein (HMG-B)
Identifier: 12.1.3.1
Parent bin: Chromatin organisation > chromatin structure > DNA bending
